Clusters of the STRING functional association network
Organism: Cynara cardunculus var. scolymus

Oligosaccharyltransferase complex: Ccrd_020657, Ccrd_016881, Ccrd_009218, Ccrd_002747, Ccrd_011899
Mixed, incl. Protein WVD2-like 5/6, and F-box protein EID1-like: Ccrd_024391, Ccrd_005291, Ccrd_021701, Ccrd_005284, Ccrd_021299, Ccrd_015419
Mostly uncharacterized, incl. Seed dormancy control, and Domain unknown function DUF295: Ccrd_026056, Ccrd_005417, Ccrd_005149, Ccrd_004497, Ccrd_003128, Ccrd_002324, Ccrd_001753, Ccrd_001096, Ccrd_023771, Ccrd_023090, Ccrd_023100, Ccrd_022606, Ccrd_019410, Ccrd_018921, Ccrd_018798, Ccrd_018331, Ccrd_017669, Ccrd_017492, Ccrd_017102, Ccrd_015941, Ccrd_015027, Ccrd_014319, Ccrd_011662, Ccrd_010046, Ccrd_009237, Ccrd_025987, Ccrd_022215, Ccrd_008471, Ccrd_006191
Mixed, incl. Domain unknown function DUF295, and Seed dormancy control: Ccrd_005149, Ccrd_003128, Ccrd_001753, Ccrd_023771, Ccrd_019410, Ccrd_018921, Ccrd_018798, Ccrd_018331, Ccrd_017492, Ccrd_017102, Ccrd_015027, Ccrd_014319, Ccrd_011662, Ccrd_010046, Ccrd_025987, Ccrd_022215, Ccrd_008471
Mixed, incl. Domain unknown function DUF295, and Seed dormancy control: Ccrd_003128, Ccrd_023771, Ccrd_019410, Ccrd_018798, Ccrd_018331, Ccrd_017492, Ccrd_017102, Ccrd_015027, Ccrd_014319, Ccrd_011662, Ccrd_025987, Ccrd_008471
Mixed, incl. Domain unknown function DUF295, and Seed dormancy control: Ccrd_023771, Ccrd_018331, Ccrd_017492, Ccrd_015027, Ccrd_014319
Mostly uncharacterized, incl. MIS12/MIND type complex, and Regulation of Wnt signaling pathway: Ccrd_026056, Ccrd_005417, Ccrd_004497, Ccrd_002324, Ccrd_001096, Ccrd_023100, Ccrd_022606, Ccrd_017669, Ccrd_015941, Ccrd_009237, Ccrd_006191
Mixed, incl. ABC-type transporter activity: Ccrd_004497, Ccrd_002324, Ccrd_001096, Ccrd_023100, Ccrd_015941
Mostly uncharacterized, incl. TOM7 family, and Outer envelope pore protein 24: Ccrd_026749, Ccrd_026289, Ccrd_005420, Ccrd_003987, Ccrd_002404, Ccrd_002283, Ccrd_001069, Ccrd_023381, Ccrd_023022, Ccrd_020282, Ccrd_016148, Ccrd_014300, Ccrd_012787, Ccrd_010666, Ccrd_024512, Ccrd_026750, Ccrd_008732, Ccrd_021499, Ccrd_020069, Ccrd_018960, Ccrd_009341, Ccrd_020774, Ccrd_018538
Mixed, incl. Protein of unknown function DUF707, and Auxin canalisation: Ccrd_026749, Ccrd_026289, Ccrd_002404, Ccrd_001069, Ccrd_023022, Ccrd_016148, Ccrd_014300, Ccrd_010666, Ccrd_008732, Ccrd_021499, Ccrd_018960, Ccrd_020774
Mixed, incl. Auxin canalisation, and NYN domain: Ccrd_026289, Ccrd_002404, Ccrd_014300, Ccrd_010666, Ccrd_021499, Ccrd_020774
TOM7 family, and Tetraspani, plant: Ccrd_002283, Ccrd_020282, Ccrd_026750, Ccrd_009341, Ccrd_018538
Mixed, incl. Transmembrane protein TqsA-like, and Forkhead associated domain: Ccrd_006798, Ccrd_013778, Ccrd_011990, Ccrd_009256, Ccrd_022565, Ccrd_019366, Ccrd_018615
Mixed, incl. NEMP family, and Vta1/Callose synthase, N-terminal domain superfamily: Ccrd_008541, Ccrd_006488, Ccrd_004501, Ccrd_015593, Ccrd_004826
Mixed, incl. Filamin/ABP280 repeat-like, and Reticulon-like protein B17/18/21: Ccrd_007029, Ccrd_005398, Ccrd_021820, Ccrd_021401, Ccrd_009873
Mixed, incl. CLU domain, and cGMP binding: Ccrd_026506, Ccrd_025940, Ccrd_008071, Ccrd_004082, Ccrd_021644, Ccrd_021096, Ccrd_021006, Ccrd_020694, Ccrd_019372, Ccrd_019065, Ccrd_018258, Ccrd_013752, Ccrd_013759, Ccrd_013746, Ccrd_011206, Ccrd_010998, Ccrd_010162, Ccrd_009842, Ccrd_009316, Ccrd_009040, Ccrd_024496, Ccrd_008070, Ccrd_006998, Ccrd_004263, Ccrd_024152
STE20-related kinase adapter protein alpha/beta-like, and Rough endoplasmic reticulum: Ccrd_025308, Ccrd_008798, Ccrd_005172, Ccrd_003340, Ccrd_002648, Ccrd_023694, Ccrd_022775, Ccrd_022731, Ccrd_020795, Ccrd_019222, Ccrd_007632, Ccrd_000796, Ccrd_001121, Ccrd_012389, Ccrd_009358
Mixed, incl. CLU domain, and HUWE1/REV1, ubiquitin-binding motif: Ccrd_025940, Ccrd_008071, Ccrd_004082, Ccrd_019372, Ccrd_013752, Ccrd_013759, Ccrd_011206, Ccrd_009842, Ccrd_009316, Ccrd_008070, Ccrd_006998, Ccrd_004263, Ccrd_024152
Mixed, incl. Tetratricopeptide repeat, and HUWE1/REV1, ubiquitin-binding motif: Ccrd_008071, Ccrd_019372, Ccrd_013759, Ccrd_009842, Ccrd_008070, Ccrd_024152
Mixed, incl. SHR-binding domain of vacuolar-sorting associated protein 13, and Regulation of sulfur amino acid metabolic process: Ccrd_026506, Ccrd_021644, Ccrd_021096, Ccrd_020694, Ccrd_019065, Ccrd_018258, Ccrd_010998, Ccrd_010162, Ccrd_009040, Ccrd_024496
Mixed, incl. DRM complex, and 3-5 DNA helicase activity: Ccrd_026506, Ccrd_021096, Ccrd_018258, Ccrd_010998, Ccrd_024496
Mixed, incl. Receptor-like serine/threonine-protein kinase At4g25390-like, and Pentatricopeptide repeat-containing protein At1g15510-like: Ccrd_005683, Ccrd_002815, Ccrd_011793, Ccrd_019050, Ccrd_011134, Ccrd_023706
Rough endoplasmic reticulum, and Protein translocase SecE domain superfamily: Ccrd_008798, Ccrd_003340, Ccrd_022775, Ccrd_022731, Ccrd_020795, Ccrd_007632, Ccrd_000796, Ccrd_001121, Ccrd_012389, Ccrd_009358
Mixed, incl. Pentatricopeptide repeat-containing protein DG1/EMB2279-like, and RNA polymerase sigma-70 region 3: Ccrd_026480, Ccrd_007519, Ccrd_020396, Ccrd_017068, Ccrd_012393, Ccrd_011674
Translocon complex, and Protein translocase SecE domain superfamily: Ccrd_008798, Ccrd_022775, Ccrd_020795, Ccrd_000796, Ccrd_012389
Mixed, incl. Outer envelope membrane protein 7-like, and Endonuclease: Ccrd_008624, Ccrd_013010, Ccrd_025236, Ccrd_022804, Ccrd_022249, Ccrd_017679
Mixed, incl. Mitochondrial L-ornithine transmembrane transport, and Galactomannan metabolic process: Ccrd_006254, Ccrd_005515, Ccrd_003250, Ccrd_020230, Ccrd_018982, Ccrd_024479, Ccrd_005514, Ccrd_003501, Ccrd_002347, Ccrd_020737, Ccrd_002722
Mitochondrial L-ornithine transmembrane transport, and Galactomannan metabolic process: Ccrd_006254, Ccrd_005515, Ccrd_005514, Ccrd_002347, Ccrd_020737, Ccrd_002722
Mitochondrial Uncoupling, and Coenzyme A transport: Ccrd_003250, Ccrd_020230, Ccrd_018982, Ccrd_024479, Ccrd_003501
Mostly uncharacterized, incl. Protein AIG2-like, and Bifunctional nuclease domain: Ccrd_008930, Ccrd_007433, Ccrd_005703, Ccrd_004469, Ccrd_004220, Ccrd_002489, Ccrd_002330, Ccrd_023601, Ccrd_019570, Ccrd_010716, Ccrd_020451, Ccrd_019468
Mixed, incl. Mature ribosome assembly, and PMR5 N terminal Domain: Ccrd_008930, Ccrd_004469, Ccrd_023601, Ccrd_010716, Ccrd_020451
Mixed, incl. Protein AIG2-like, and Venom allergen 5-like: Ccrd_007433, Ccrd_004220, Ccrd_002489, Ccrd_002330, Ccrd_019570
tRNA 5-leader removal, and Endoribonuclease complex: Ccrd_026177, Ccrd_025871, Ccrd_025262, Ccrd_026743, Ccrd_007297, Ccrd_005747, Ccrd_004010, Ccrd_004014, Ccrd_000086, Ccrd_022241, Ccrd_022167, Ccrd_021612, Ccrd_021273, Ccrd_016460, Ccrd_013885, Ccrd_013886, Ccrd_010629, Ccrd_009810, Ccrd_023575, Ccrd_021716, Ccrd_021613, Ccrd_009268, Ccrd_026175, Ccrd_006115, Ccrd_017446
tRNA 5-leader removal, and Ribonuclease MRP complex: Ccrd_026177, Ccrd_025871, Ccrd_025262, Ccrd_026743, Ccrd_007297, Ccrd_004010, Ccrd_022167, Ccrd_021612, Ccrd_016460, Ccrd_013885, Ccrd_013886, Ccrd_010629, Ccrd_023575, Ccrd_021613, Ccrd_006115, Ccrd_017446
Ribonuclease MRP complex, and Alba: Ccrd_025262, Ccrd_026743, Ccrd_004010, Ccrd_022167, Ccrd_021612, Ccrd_016460, Ccrd_013886, Ccrd_023575, Ccrd_021613, Ccrd_006115
Ribonuclease MRP complex: Ccrd_025262, Ccrd_026743, Ccrd_004010, Ccrd_021612, Ccrd_021613
Protein-only RNase P, C-terminal: Ccrd_026177, Ccrd_025871, Ccrd_007297, Ccrd_010629, Ccrd_017446
Alba, and SPARK domain: Ccrd_004014, Ccrd_022241, Ccrd_009810, Ccrd_021716, Ccrd_009268, Ccrd_026175
Mixed, incl. GYF domain, and PLATZ transcription factor: Ccrd_003733, Ccrd_002595, Ccrd_002212, Ccrd_019139, Ccrd_013646, Ccrd_026488, Ccrd_002463, Ccrd_012568
Mixed, incl. Glyoxalase/fosfomycin resistance/dioxygenase domain, and Two pore domain potassium channel: Ccrd_026147, Ccrd_005277, Ccrd_003956, Ccrd_002048, Ccrd_001299, Ccrd_023787, Ccrd_022584, Ccrd_022583, Ccrd_022585, Ccrd_019630, Ccrd_017814, Ccrd_015678, Ccrd_014992, Ccrd_011167, Ccrd_010655, Ccrd_010542, Ccrd_010555, Ccrd_004929, Ccrd_000554, Ccrd_015641, Ccrd_015638, Ccrd_010554, Ccrd_010298, Ccrd_021922
